panAsp_v1 (panAsp-GEM): beta-Alanine metabolism
Organism: Aspergillus oryzae
4 reactions and 4 genes.

- L-aspartate <-> beta-alanine + CO2 in the cytoplasm. L-aspartate 1-carboxy-lyase (beta-alanine-forming) (EC 4.1.1.11, 4.1.1.15), encoded by cluster_2748. Added from OtherAsp via addRxnsAndMets()
- trimethylenediamine + H2O + oxygen <-> 3-aminopropanal + hydrogen peroxide + NH3 in the cytoplasm. primary-amine oxidase (EC 1.4.3.21, 1.4.3.22), encoded by cluster_2768 or cluster_3556. Added from OtherAsp via addRxnsAndMets()
- H2O + oxygen + spermine <-> hydrogen peroxide + spermidine + 3-aminopropanal in the extracellular. spermidine:oxygen oxidoreductase (spermidine-forming) (EC 1.5.3.16, 1.5.3.17), encoded by cluster_1638. Added from OtherAsp via addRxnsAndMets()
- H2O + oxygen + spermidine <-> hydrogen peroxide + 4-aminobutanal + trimethylenediamine in the extracellular. spermidine:(acceptor) oxidoreductase (EC 1.5.3.14, 1.5.99.6), encoded by cluster_1638. Added from OtherAsp via addRxnsAndMets()